A KEGG organism pathway
Organism: Marinitoga aeolica (Prokaryotes > Bacteria > Thermotogota > Marinitoga)
The steps and any description are KEGG's general ones. This genome's genes are matched to them by orthology.
Only part of this genome's gene assignments is listed here.

## Reactions
* Daidzin => Daidzein. Daidzin + H2O <=> Daidzein + beta-D-Glucose (R13051, EC 3.2.1.21). Catalysed by beta-glucosidase: bglX (JRV97_09565).
* Genistin => Genistein. Genistin + H2O <=> Genistein + beta-D-Glucose (R13052, EC 3.2.1.21). Catalysed by beta-glucosidase: bglX.
* Isoquercitrin => Quercetin. Isoquercitrin + H2O <=> Quercetin + beta-D-Glucose (R13065, EC 3.2.1.21). Catalysed by beta-glucosidase: bglX.
* Naringenin 7-O-beta-D-glucoside => Naringenin. Naringenin 7-O-beta-D-glucoside + H2O <=> Naringenin + beta-D-Glucose (R13081, EC 3.2.1.21). Catalysed by beta-glucosidase: bglX.

This pathway is Degradation of flavonoids - Marinitoga aeolica.
KEGG pathway maeo00946
Class: Metabolism > Biosynthesis of other secondary metabolites

Flavonoids are polyphenolic compounds with the C6-C3-C6 skeleton structure. Natural flavonoids, including their O-glycoside and C-glycoside forms, are synthesized as plant secondary metabolites and thus ubiquitously found in foods of plant origin. Because of the potential health benefits of dietary flavonoids, there has been much interest in characterizing the involvement of gut microbiome and identifying key metabolites and their interactions. For example, equol metabolized from soy products is known to have estrogenic activity.
